# Stap1
Organism: Mus musculus (translated from human by orthology)
Identifier: Q9JM90
Protein name: Signal-transducing adaptor protein 1

Regulation collected from pathway and interaction resources:
Tec activates Stap1 [HINT, HPRD, NetPath, PhosphoPoint, SIGNOR, SPIKE; PMID 10518561, 11716489]
Kit (Mast/stem cell growth factor receptor Kit) activates Stap1 [Cui2007, HPRD, NetPath, PhosphoPoint, SIGNOR, SPIKE, Wang; PMID 10679268]
Myc (Myc proto-oncogene protein) inhibits Stap1 [SPIKE; PMID 17093053]
Ptk2b (Protein-tyrosine kinase 2-beta) activates Stap1 [HPRD, PhosphoPoint, SIGNOR, SPIKE, Wang; PMID 10518561]
Signalling regulators without a cited paper, each activates Stap1: Kitlg [Wang]
E2f4 (Transcription factor E2F4) regulates transcription of Stap1 [HTRIdb; PMID 17531812]
Foxp3 (Forkhead box protein P3) regulates transcription of Stap1 [HTRIdb; PMID 20554955]
Binding partners, no direction known: Lat2 [ELM, HINT; PMID 20442417]; Retreg3 [HuRI, IntAct; PMID 25416956, 32296183]; Sh3kbp1 [HINT, IntAct; PMID 15090612, 33961781, 21516116]; Uri1 [HINT, HPRD; PMID 14615539, 15923622]